Pathway: beta-Alanine metabolism - Deinococcus aetherius
KEGG pathway dah00410
Organism: Deinococcus aetherius (Prokaryotes > Bacteria > Deinococcota > Deinococcus)
Projected from a reference pathway through KEGG orthologs, so not all of it need apply to this organism.
Only part of this genome's gene assignments is listed here.
Class: Metabolism > Metabolism of other amino acids

## Pyrimidine degradation, uracil => beta-alanine, thymine => 3-aminoisobutanoate (module M00046, complete in this genome)
(1) Uracil <=> 5,6-Dihydrouracil. 5,6-Dihydrouracil + NAD+ <=> Uracil + NADH + H+ (R00977, EC 1.3.1.1). Catalysed by dihydropyrimidine dehydrogenase (NAD+) subunit PreT: DAETH_43410; dihydropyrimidine dehydrogenase (NAD+) subunit PreA: DAETH_43400.
(2) 5,6-Dihydrouracil <=> 3-Ureidopropionate. 5,6-Dihydrouracil + H2O <=> 3-Ureidopropionate (R02269, EC 3.5.2.2). Catalysed by dihydropyrimidinase: dht (DAETH_43370).
(3) 3-Ureidopropionate <=> beta-Alanine. 3-Ureidopropionate + H2O <=> beta-Alanine + CO2 + Ammonia (R00905, EC 3.5.1.6). Catalysed by beta-ureidopropionase / N-carbamoyl-L-amino-acid hydrolase: DAETH_43320.
(4) New starting compound: Thymine => (R)-5,6-Dihydrothymine. (R)-5,6-Dihydrothymine + NAD+ <=> Thymine + NADH + H+ (R11026, EC 1.3.1.1). Catalysed by dihydropyrimidine dehydrogenase (NAD+) subunit PreT: DAETH_43410; dihydropyrimidine dehydrogenase (NAD+) subunit PreA: DAETH_43400.
(5) (R)-5,6-Dihydrothymine => (R)-3-Ureidoisobutyrate. (R)-5,6-Dihydrothymine + H2O <=> (R)-3-Ureidoisobutyrate (R03055, EC 3.5.2.2). Catalysed by dihydropyrimidinase: dht.
(6) (R)-3-Ureidoisobutyrate => (R)-3-Amino-2-methylpropanoate. (R)-3-Ureidoisobutyrate + H2O <=> (R)-3-Amino-2-methylpropanoate + CO2 + Ammonia (R04666, EC 3.5.1.6). Catalysed by beta-ureidopropionase / N-carbamoyl-L-amino-acid hydrolase: DAETH_43320.

## Further reactions
3-Oxopropanoate => Acetyl-CoA. 3-Oxopropanoate + CoA + NAD+ <=> Acetyl-CoA + CO2 + NADH + H+ (R00705, EC 1.2.1.18, 1.2.1.27). Catalysed by malonate-semialdehyde dehydrogenase (acetylating) / methylmalonate-semialdehyde dehydrogenase: DAETH_43270.
3-Oxopropanoate => Acetyl-CoA. 3-Oxopropanoate + CoA + NADP+ <=> Acetyl-CoA + CO2 + NADPH + H+ (R00706, EC 1.2.1.18). Catalysed by malonate-semialdehyde dehydrogenase (acetylating) / methylmalonate-semialdehyde dehydrogenase: DAETH_43270.
beta-Alanine <=> 3-Oxopropanoate. beta-Alanine + 2-Oxoglutarate <=> 3-Oxopropanoate + L-Glutamate (R00908, EC 2.6.1.19, 2.6.1.55). Catalysed by 4-aminobutyrate aminotransferase: argD_1 (DAETH_17720); taurine---2-oxoglutarate transaminase: DAETH_43280.
beta-Alanine => Pantothenate. ATP + (R)-Pantoate + beta-Alanine <=> AMP + Diphosphate + Pantothenate (R02473, EC 6.3.2.1). Catalysed by pantoate--beta-alanine ligase: panC (DAETH_13980).
3-Aminopropanal => beta-Alanine. 3-Aminopropanal + NAD+ + H2O <=> beta-Alanine + NADH + H+ (R00904, EC 1.2.1.3). Catalysed by aldehyde dehydrogenase (NAD+): putA (DAETH_05240).
4-Aminobutyraldehyde => 4-Aminobutanoate. 4-Aminobutyraldehyde + NAD+ + H2O <=> 4-Aminobutanoate + NADH + H+ (R02549, EC 1.2.1.3). Catalysed by aldehyde dehydrogenase (NAD+): putA.

## Modules complete in this genome
Pyrimidine degradation, uracil => beta-alanine, thymine => 3-aminoisobutanoate (M00046)
